Organism: Rubripirellula tenax. Proteins placed by automatic annotation (unreviewed entries).

Sub-pathway: chorismate from D-erythrose 4-phosphate and phosphoenolpyruvate
Step 1 of 7: 3-deoxy-7-phosphoheptulonate synthase (EC 2.5.1.54). Genes: aroG (Poly51_25790, A0A5C6F6P8)
  D-erythrose 4-phosphate + phosphoenolpyruvate + H2O = 7-phospho-2-dehydro-3-deoxy-D-arabino-heptonate + phosphate [RHEA:14717]
Step 2 of 7: 3-dehydroquinate synthase (EC 4.2.3.4). Genes: aroB_1 (Poly51_44360, A0A5C6ELN9)
  7-phospho-2-dehydro-3-deoxy-D-arabino-heptonate = 3-dehydroquinate + phosphate [RHEA:21968]
Step 3 of 7: 3-dehydroquinate dehydratase (EC 4.2.1.10); shikimate dehydrogenase (NADP(+)) (EC 1.1.1.25). Genes: aroE (Poly51_14360, A0A5C6FDC8)
  3-dehydroquinate = 3-dehydroshikimate + H2O [RHEA:21096]
  shikimate + NADP(+) = 3-dehydroshikimate + NADPH + H(+) [RHEA:17737]
Step 5 of 7: shikimate kinase (EC 2.7.1.71). Genes: aroL (Poly51_08640, A0A5C6FFJ7)
  shikimate + ATP = 3-phosphoshikimate + ADP + H(+) [RHEA:13121]
Step 6 of 7: 3-phosphoshikimate 1-carboxyvinyltransferase (EC 2.5.1.19). Genes: aroA (Poly51_46840, A0A5C6EMB8)
  3-phosphoshikimate + phosphoenolpyruvate = 5-O-(1-carboxyvinyl)-3-phosphoshikimate + phosphate [RHEA:21256]

Pathway: chorismate biosynthesis (metabolic intermediate biosynthesis) in Rubripirellula tenax.
